CTP biosynthesis via de novo pathway in Rhodoblastus acidophilus

Class: Pyrimidine metabolism. Proteins placed by automatic annotation (unreviewed entries).

Sub-pathway: UDP from UMP (UMPK route)
Step 1 of 1: UMP kinase (EC 2.7.4.22). Genes: pyrH (SAMN06265338_10451, A0A212REW7)
  UMP + ATP = UDP + ADP [RHEA:24400]

Sub-pathway: CTP from UDP
Step 2 of 2: CTP synthase (glutamine hydrolyzing) (EC 6.3.4.2). Genes: pyrG (SAMN06265338_101404, A0A212Q5H9)
  UTP + L-glutamine + ATP + H2O = CTP + L-glutamate + ADP + phosphate + 2 H(+) [RHEA:26426]
  UTP + NH4(+) + ATP = CTP + ADP + phosphate + 2 H(+) [RHEA:16597]
  L-glutamine + H2O = L-glutamate + NH4(+) [RHEA:15889]
